D-alanine biosynthesis in Cedecea lapagei

Class: Amino-acid biosynthesis. Proteins placed by automatic annotation (unreviewed entries).

Sub-pathway: D-alanine from L-alanine
Step 1 of 1: alanine racemase (EC 5.1.1.1). Genes: dadX (NCTC11466_02044, A0A3S4IHR2), alr (NCTC11466_04289, A0A3S5DQ15)
  L-alanine = D-alanine [RHEA:20249]
